# Secondary metabolism > terpenoids > carotenoid biosynthesis > xanthophylls > zeaxanthin epoxidase (ZEP)

Organism: Oropetium thomaeum
Source: MapMan bin assignment (PLAZA 5.0)

Genes assigned to this bin (1):
- Ot_Chr6_g20759

Identifier: 9.1.6.2.3
Parent bin: Secondary metabolism > terpenoids > carotenoid biosynthesis > xanthophylls
